Glutathione metabolism - Mumia qirimensis
KEGG pathway mqr00480
Organism: Mumia qirimensis (Prokaryotes > Bacteria > Actinomycetota > Mumia)
Genes are placed on KEGG's reference pathway by orthology. The organism may not use every step.
Only part of this genome's gene assignments is listed here.
Class: Metabolism > Metabolism of other amino acids

[Reactions]
  Glutathione => Cys-Gly + L-Glutamate. Glutathione + H2O <=> Cys-Gly + L-Glutamate (R00494, EC 3.4.19.13). Catalysed by gamma-glutamyltranspeptidase / glutathione hydrolase: ggt (AB3M34_19110).
  Cys-Gly => Glycine + L-Cysteine. Cys-Gly + H2O <=> L-Cysteine + Glycine (R00899, EC 3.4.11.1, 3.4.11.2). Catalysed by leucyl aminopeptidase: AB3M34_08770; aminopeptidase N: pepN (AB3M34_07455).
  Glutathione + L-Amino acid => (5-L-Glutamyl)-L-amino acid + Cys-Gly. Glutathione + L-Amino acid <=> Cys-Gly + (5-L-Glutamyl)-L-amino acid (R01262, EC 2.3.2.2). Catalysed by gamma-glutamyltranspeptidase / glutathione hydrolase: ggt.
  R-S-Glutathione => R-S-Cysteinylglycine + L-Glutamate. R-S-Glutathione + H2O <=> R-S-Cysteinylglycine + L-Glutamate (R03916, EC 2.3.2.2). Catalysed by gamma-glutamyltranspeptidase / glutathione hydrolase: ggt.
  R-S-Cysteinylglycine => S-Substituted L-cysteine + Glycine. R-S-Cysteinylglycine + H2O <=> S-Substituted L-cysteine + Glycine (R04951, EC 3.4.11.1, 3.4.11.2). Catalysed by leucyl aminopeptidase: AB3M34_08770; aminopeptidase N: pepN.
  NADP+ => NADPH. Isocitrate + NADP+ <=> 2-Oxoglutarate + CO2 + NADPH + H+ (R00267, EC 1.1.1.42). Catalysed by isocitrate dehydrogenase: AB3M34_13985.
  NADP+ => NADPH. 6-Phospho-D-gluconate + NADP+ <=> D-Ribulose 5-phosphate + CO2 + NADPH + H+ (R01528, EC 1.1.1.44). Catalysed by 6-phosphogluconate dehydrogenase: gnd (AB3M34_00015), gndA (AB3M34_06990).
  NADP+ => NADPH. beta-D-Glucose 6-phosphate + NADP+ <=> D-Glucono-1,5-lactone 6-phosphate + NADPH + H+ (R02736, EC 1.1.1.363, 1.1.1.49). Catalysed by glucose-6-phosphate 1-dehydrogenase: zwf (AB3M34_12130), zwf (AB3M34_18165).
